MapMan bin: Cytoskeleton organisation > plastid movement > WEB1-PMI2 actin filament reorganisation complex > component PMI2
Species: Oryza sativa ssp. indica
Database: MapMan bin assignment (PLAZA 5.0)
Identifier: 20.5.7.2
Parent bin: Cytoskeleton organisation > plastid movement > WEB1-PMI2 actin filament reorganisation complex

Genes assigned to this bin (1):
- OsR498G0101803900.01
